Organism: Weissella bombi. Proteins placed by automatic annotation (unreviewed entries).

Sub-pathway: AMP from ADP
Step 1 of 1: adenylate kinase (EC 2.7.4.3). Genes: adk (GA0061074_10884, A0A1C4B4L6)
  AMP + ATP = 2 ADP [RHEA:12973]

Sub-pathway: AMP from adenine
Step 1 of 1: adenine phosphoribosyltransferase (EC 2.4.2.7). Genes: apt (GA0061074_101334, A0A1C3Z6M5)
  AMP + diphosphate = 5-phospho-alpha-D-ribose 1-diphosphate + adenine [RHEA:16609]

Pathway: AMP biosynthesis via salvage pathway (purine metabolism) in Weissella bombi.
